# Glycosylphosphatidylinositol (GPI)-anchor biosynthesis - Astur gentilis (Northern goshawk)
KEGG pathway agen00563
Organism: Astur gentilis (Northern goshawk) (Eukaryotes > Animals > Birds > Accipitriformes)
Projected from a reference pathway through KEGG orthologs, so not all of it need apply to this organism.
Only part of this genome's gene assignments is listed here.
Class: Metabolism > Glycan biosynthesis and metabolism

[GPI-anchor remodeling (module M00983, complete in this genome)]
(1) C22970 => C22971. C22970 + H2O <=> C22971 + Hexadecanoic acid (R13398, EC 3.-.-.-). Catalysed by GPI inositol-deacylase: PGAP1 (126037661).
(2) C22971 => C22963. C22971 + H2O <=> C22963 + Ethanolamine phosphate (R13399, EC 3.1.-.-). Catalysed by ethanolamine phosphate phosphodiesterase: MPPE1 (126051276).
(3) C22963 => C22964. C22963 + H2O <=> C22964 + Unsaturated fatty acid (R13394, EC 3.1.1.-). Catalysed by post-GPI attachment to proteins factor 3: PGAP3 (126038629).
(4) C22964 => C22965. C22964 + Stearoyl-CoA <=> C22965 + CoA (R13396, EC 2.3.1.-). Catalysed by post-GPI attachment to proteins factor 2: PGAP2 (126048255).

[GPI-anchor biosynthesis, core oligosaccharide (module M00065, partly present)]
(1) 1-Phosphatidyl-D-myo-inositol => (GlcNAc)1 (Ino-P)1. UDP-N-acetyl-D-glucosamine + 1-Phosphatidyl-D-myo-inositol <=> UDP + G00143 (R05916, EC 2.4.1.198). Catalysed by phosphatidylinositol N-acetylglucosaminyltransferase subunit A: PIGA (126052890); phosphatidylinositol N-acetylglucosaminyltransferase subunit H: PIGH (126049445); phosphatidylinositol N-acetylglucosaminyltransferase subunit C: PIGC (126042345); phosphatidylinositol N-acetylglucosaminyltransferase subunit Q: PIGQ (126034027); phosphatidylinositol N-acetylglucosaminyltransferase subunit P: PIGP (126053247); dolichol phosphate-mannose biosynthesis regulatory protein: DPM2 (126052161); phosphatidylinositol N-acetylglucosaminyltransferase subunit Y: PIGY (126044659).
(2) (GlcNAc)1 (Ino-P)1 => (GlcN)1 (Ino-P)1. G00143 + H2O <=> G00144 + Acetate (R05917, EC 3.5.1.89). Catalysed by N-acetylglucosaminylphosphatidylinositol deacetylase: PIGL (126039616).
(3) (GlcN)1 (Ino-P)1 => (GlcN)1 (Ino(acyl)-P)1. Reaction R05918.
(4) (GlcN)1 (Ino(acyl)-P)1 => (GlcN)1 (Ino(acyl)-P)1 (Man)1. Dolichyl phosphate D-mannose + G00145 <=> Dolichyl phosphate + G00146 (R05919, EC 2.4.1.-). Catalysed by GPI mannosyltransferase 1 subunit M: PIGM (126051468); GPI mannosyltransferase 1 subunit X: PIGX (126039562).
(5) (GlcN)1 (Ino(acyl)-P)1 (Man)1 <=> (GlcN)1 (Ino(acyl)-P)1 (Man)2. G00146 + Dolichyl phosphate D-mannose <=> G13128 + Dolichyl phosphate (R12350, EC 2.4.1.-). Catalysed by GPI mannosyltransferase 2: PIGV (126047394).
(6) (GlcN)1 (Ino(acyl)-P)1 (Man)2 <=> (GlcN)1 (Ino(acyl)-P)1 (Man)2 (EtN)1 (P)1. G13128 + Phosphatidylethanolamine <=> G00148 + 1,2-Diacyl-sn-glycerol (R12351, EC 2.7.-.-). Catalysed by GPI ethanolamine phosphate transferase 1: PIGN (126048679).
(7) (GlcN)1 (Ino(acyl)-P)1 (Man)2 (EtN)1 (P)1 => (GlcN)1 (Ino(acyl)-P)1 (Man)3 (EtN)1 (P)1. Dolichyl phosphate D-mannose + G00148 <=> Dolichyl phosphate + G00149 (R05922, EC 2.4.1.-). Catalysed by GPI mannosyltransferase 3: PIGB (126043884).
(8) (GlcN)1 (Ino(acyl)-P)1 (Man)3 (EtN)1 (P)1 => (GlcN)1 (Ino(acyl)-P)1 (Man)3 (EtN)2 (P)2. Phosphatidylethanolamine + G00149 <=> 1,2-Diacyl-sn-glycerol + G13044 (R08107, EC 2.7.-.-). Catalysed by GPI ethanolamine phosphate transferase 2/3 subunit F: PIGF (126052706); GPI ethanolamine phosphate transferase 3 subunit O: PIGO (126035894).
(9) (GlcN)1 (Ino(acyl)-P)1 (Man)3 (EtN)2 (P)2 => (GlcN)1 (Ino(acyl)-P)1 (Man)3 (EtN)3 (P)3. Phosphatidylethanolamine + G13044 <=> 1,2-Diacyl-sn-glycerol + G13152 (R12702, EC 2.7.-.-). Catalysed by GPI ethanolamine phosphate transferase 2/3 subunit F: PIGF; ethanolamine phosphate transferase 2 subunit G: PIGG (126036476).

[Further reactions]
* (GlcN)1 (Ino-P)1 => 6-(alpha-D-glucosaminyl)-1D-myo-inositol. G00144 + H2O <=> 6-(alpha-D-glucosaminyl)-1D-myo-inositol + Phosphatidate (R06623, EC 3.1.4.50). Catalysed by glycosylphosphatidylinositol phospholipase D: GPLD1 (126048542).
* Dolichyl phosphate D-mannose + (GlcN)1 (Ino(acyl)-P)1 (Man)3 (EtN)1 (P)1 => (GlcN)1 (Ino(acyl)-P)1 (Man)4 (EtN)1 (P)1. Dolichyl phosphate D-mannose + G00149 <=> Dolichyl phosphate + G00140 (R07129, EC 2.4.1.-). Catalysed by GPI mannosyltransferase 4: PIGZ (126039953).
* (GlcN)1 (Ino(acyl)-P)1 (Man)4 (EtN)1 (P)1 + Phosphatidylethanolamine => (GlcN)1 (Ino(acyl)-P)1 (Man)4 (EtN)2 (P)2. Phosphatidylethanolamine + G00140 <=> 1,2-Diacyl-sn-glycerol + G00141 (R05923, EC 2.7.-.-). Catalysed by GPI ethanolamine phosphate transferase 2/3 subunit F: PIGF; GPI ethanolamine phosphate transferase 3 subunit O: PIGO.
* (GlcN)1 (Ino(acyl)-P)1 (Man)4 (EtN)2 (P)2 + Phosphatidylethanolamine => (GlcN)1 (Ino(acyl)-P)1 (Man)4 (EtN)3 (P)3. Phosphatidylethanolamine + G00141 <=> 1,2-Diacyl-sn-glycerol + G00151 (R05924, EC 2.7.-.-). Catalysed by GPI ethanolamine phosphate transferase 2/3 subunit F: PIGF; ethanolamine phosphate transferase 2 subunit G: PIGG.
* C22972 => Hexadecanoic acid + C22966. C22972 + H2O <=> C22966 + Hexadecanoic acid (R12687, EC 3.-.-.-). Catalysed by GPI inositol-deacylase: PGAP1.
* C22966 => C22967. C22966 + H2O <=> C22967 + Unsaturated fatty acid (R13395, EC 3.1.1.-). Catalysed by post-GPI attachment to proteins factor 3: PGAP3.
* (GlcN)1 (Man)3 (EtN)2 (P)2 (protein)1 (Ino-P)1 => (GalNAc)1 (GlcN)1 (Man)3 (EtN)2 (P)2 (protein)1 (Ino-P)1. UDP-N-acetyl-D-galactosamine + G13046 <=> UDP + G13350 (R13390). Catalysed by post-GPI attachment to proteins factor 4: PGAP4 (126036411).

[Other genes on the map]
* GPAA1 (126047010): GPI-anchor transamidase subunit GAA1 [K05289]
* PIGK (126042024): GPI-anchor transamidase subunit K [K05290]
* PIGS (126039519): GPI-anchor transamidase subunit S [K05291]
* PIGT (126045379): GPI-anchor transamidase subunit T [K05292]
* PIGU (126045311): GPI-anchor transamidase subunit U [K05293]

[Modules complete in this genome]
* GPI-anchor remodeling (M00983)
